Organism: Rubrivirga marina. Proteins placed by automatic annotation (unreviewed entries).

Other members. Genes: efp (BSZ37_19650, A0A271J4M6)

Pathway: polypeptide chain elongation (protein biosynthesis) in Rubrivirga marina.
